A KEGG organism pathway
Organism: Nelumbo nucifera (sacred lotus) (Eukaryotes > Plants > Eudicots > Lotus family)
The steps and any description are KEGG's general ones. This genome's genes are matched to them by orthology.

## Reaction sequence 1
1) Pyruvate + Thiamin diphosphate => 2-(alpha-Hydroxyethyl)thiamine diphosphate. Pyruvate + Thiamin diphosphate <=> 2-(alpha-Hydroxyethyl)thiamine diphosphate + CO2 (R00014, EC 1.2.4.1). Catalysed by pyruvate dehydrogenase E1 component subunit alpha: 104593397, 104596102, 104607993; pyruvate dehydrogenase E1 component subunit beta: 104590786, 104591799, 104592796, 104605406.
2) 2-(alpha-Hydroxyethyl)thiamine diphosphate + Enzyme N6-(lipoyl)lysine <=> [Dihydrolipoyllysine-residue acetyltransferase] S-acetyldihydrolipoyllysine + Thiamin diphosphate (R03270, EC 1.2.4.1). Catalysed by pyruvate dehydrogenase E1 component subunit alpha: 104593397, 104596102, 104607993; pyruvate dehydrogenase E1 component subunit beta: 104590786, 104591799, 104592796, 104605406.
3) [Dihydrolipoyllysine-residue acetyltransferase] S-acetyldihydrolipoyllysine => Acetyl-CoA + Enzyme N6-(dihydrolipoyl)lysine. Acetyl-CoA + Enzyme N6-(dihydrolipoyl)lysine <=> CoA + [Dihydrolipoyllysine-residue acetyltransferase] S-acetyldihydrolipoyllysine (R02569, EC 2.3.1.12). Catalysed by pyruvate dehydrogenase E2 component (dihydrolipoyllysine-residue acetyltransferase): 104586674, LTA3 (104587351), EMB3003 (104596764), 104600658, LTA2 (104601757).
  Alternative to steps 1-3: Pyruvate => Acetyl-CoA. Pyruvate + CoA + NAD+ <=> Acetyl-CoA + CO2 + NADH + H+ (R00209, EC 1.2.1.104). Catalysed by pyruvate dehydrogenase E1 component subunit alpha: 104593397, 104596102, 104607993; pyruvate dehydrogenase E1 component subunit beta: 104590786, 104591799, 104592796, 104605406; dihydrolipoyl dehydrogenase: 104593915, 104593916, 104598802, 104605099; pyruvate dehydrogenase E2 component (dihydrolipoyllysine-residue acetyltransferase): 104586674, LTA3, EMB3003, 104600658, LTA2.
4) Enzyme N6-(dihydrolipoyl)lysine <=> Enzyme N6-(lipoyl)lysine. Enzyme N6-(dihydrolipoyl)lysine + NAD+ <=> Enzyme N6-(lipoyl)lysine + NADH + H+ (R07618, EC 1.8.1.4). Catalysed by dihydrolipoyl dehydrogenase: 104593915, 104593916, 104598802, 104605099.

## Reaction sequence 2
1) Octanoyl-[acp] => [Lipoyl-carrier protein E2]-N6-octanoyl-L-lysine. Octanoyl-[acp] + Lipoyl-carrier protein E2 <=> [Lipoyl-carrier protein E2]-N6-octanoyl-L-lysine + Acyl-carrier protein (R12427, EC 2.3.1.181). Catalysed by lipoyl(octanoyl) transferase: 104608106.
2) [Lipoyl-carrier protein E2]-N6-octanoyl-L-lysine => Enzyme N6-(dihydrolipoyl)lysine. [Lipoyl-carrier protein E2]-N6-octanoyl-L-lysine + [Fe-S] cluster scaffold protein carrying a [4Fe-4S]2+ cluster + 2 S-Adenosyl-L-methionine + 2 Reduced [2Fe-2S] ferredoxin + 8 H+ <=> Enzyme N6-(dihydrolipoyl)lysine + [Fe-S] cluster scaffold protein + 2 Hydrogen sulfide + 4 Fe2+ + 2 L-Methionine + 2 5'-Deoxyadenosine + 2 Oxidized [2Fe-2S] ferredoxin (R12423, EC 2.8.1.8). Catalysed by lipoyl synthase: 104599201, 104612573.
3) From the substrate of step 1: Octanoyl-[acp] => [Glycine cleavage system H]-N6-octanoyl-L-lysine. Octanoyl-[acp] + Glycine cleavage system H <=> [Glycine cleavage system H]-N6-octanoyl-L-lysine + Acyl-carrier protein (R12428, EC 2.3.1.181). Catalysed by lipoyl(octanoyl) transferase: 104608106; lipoyl(octanoyl) transferase 2: LIP2 (104588822).
4) [Glycine cleavage system H]-N6-octanoyl-L-lysine => Dihydrolipoylprotein. [Glycine cleavage system H]-N6-octanoyl-L-lysine + [Fe-S] cluster scaffold protein carrying a [4Fe-4S]2+ cluster + 2 S-Adenosyl-L-methionine + 2 Reduced [2Fe-2S] ferredoxin + 8 H+ <=> Dihydrolipoylprotein + [Fe-S] cluster scaffold protein + 2 Hydrogen sulfide + 4 Fe2+ + 2 L-Methionine + 2 5'-Deoxyadenosine + 2 Oxidized [2Fe-2S] ferredoxin (R12424, EC 2.8.1.8). Catalysed by lipoyl synthase: 104599201, 104612573.

## Reaction sequence 3
1) Glycine + Lipoylprotein <=> [Protein]-S8-aminomethyldihydrolipoyllysine + CO2 (R03425, EC 1.4.4.2). Catalysed by glycine cleavage system P protein (glycine dehydrogenase): 104600737.
2) [Protein]-S8-aminomethyldihydrolipoyllysine + Tetrahydrofolate <=> Dihydrolipoylprotein + 5,10-Methylenetetrahydrofolate + Ammonia (R04125, EC 2.1.2.10). Catalysed by glycine cleavage system T protein (aminomethyltransferase): 104588308, 104612758.
3) Dihydrolipoylprotein <=> Lipoylprotein. Dihydrolipoylprotein + NAD+ <=> Lipoylprotein + NADH + H+ (R03815, EC 1.8.1.4). Catalysed by dihydrolipoyl dehydrogenase: 104593915, 104593916, 104598802, 104605099.
4) From the substrate of step 2: Glycine + Tetrahydrofolate => Ammonia + 5,10-Methylenetetrahydrofolate. Glycine + Tetrahydrofolate + NAD+ <=> 5,10-Methylenetetrahydrofolate + Ammonia + CO2 + NADH + H+ (R01221, EC 1.4.1.27). Catalysed by glycine cleavage system P protein (glycine dehydrogenase): 104600737; dihydrolipoyl dehydrogenase: 104593915, 104593916, 104598802, 104605099; glycine cleavage system T protein (aminomethyltransferase): 104588308, 104612758; glycine cleavage system H protein: 104606452, 104610395, 104611005.

## Further reactions
  Links Enzyme N6-(dihydrolipoyl)lysine + 2-Methylpropanoyl-CoA and [Dihydrolipoyllysine-residue (2-methylpropanoyl)transferase] S-(2-methylpropanoyl)dihydrolipoyllysine. 2-Methylpropanoyl-CoA + Enzyme N6-(dihydrolipoyl)lysine <=> CoA + [Dihydrolipoyllysine-residue (2-methylpropanoyl)transferase] S-(2-methylpropanoyl)dihydrolipoyllysine (R02662, EC 2.3.1.168). Catalysed by 2-oxoisovalerate dehydrogenase E2 component (dihydrolipoyl transacylase): BCE2 (104598904).
  Links Enzyme N6-(dihydrolipoyl)lysine + (S)-2-Methylbutanoyl-CoA and [Dihydrolipoyllysine-residue (2-methylpropanoyl)transferase] S-(2-methylbutanoyl)dihydrolipoyllysine. (S)-2-Methylbutanoyl-CoA + Enzyme N6-(dihydrolipoyl)lysine <=> CoA + [Dihydrolipoyllysine-residue (2-methylpropanoyl)transferase] S-(2-methylbutanoyl)dihydrolipoyllysine (R03174, EC 2.3.1.168). Catalysed by 2-oxoisovalerate dehydrogenase E2 component (dihydrolipoyl transacylase): BCE2.
  Links Enzyme N6-(dihydrolipoyl)lysine + 3-Methylbutanoyl-CoA and [Dihydrolipoyllysine-residue (2-methylpropanoyl)transferase] S-(3-methylbutanoyl)dihydrolipoyllysine. 3-Methylbutanoyl-CoA + Enzyme N6-(dihydrolipoyl)lysine <=> CoA + [Dihydrolipoyllysine-residue (2-methylpropanoyl)transferase] S-(3-methylbutanoyl)dihydrolipoyllysine (R04097, EC 2.3.1.168). Catalysed by 2-oxoisovalerate dehydrogenase E2 component (dihydrolipoyl transacylase): BCE2.
  2-Oxoglutarate + Thiamin diphosphate => 3-Carboxy-1-hydroxypropyl-ThPP. 2-Oxoglutarate + Thiamin diphosphate <=> 3-Carboxy-1-hydroxypropyl-ThPP + CO2 (R00621, EC 1.2.4.2). Catalysed by 2-oxoglutarate dehydrogenase E1 component: 104599289, 104602773, 104608852, 104611994.
  3-Carboxy-1-hydroxypropyl-ThPP + Enzyme N6-(lipoyl)lysine <=> [Dihydrolipoyllysine-residue succinyltransferase] S-succinyldihydrolipoyllysine + Thiamin diphosphate (R03316, EC 1.2.4.2). Catalysed by 2-oxoglutarate dehydrogenase E1 component: 104599289, 104602773, 104608852, 104611994.
  Links Thiamin diphosphate + 3-Methyl-2-oxobutanoic acid and 2-Methyl-1-hydroxypropyl-ThPP. 3-Methyl-2-oxobutanoic acid + Thiamin diphosphate <=> 2-Methyl-1-hydroxypropyl-ThPP + CO2 (R07599, EC 1.2.4.4). Catalysed by 2-oxoisovalerate dehydrogenase E1 component subunit alpha: 104599555, 104606714; 2-oxoisovalerate dehydrogenase E1 component subunit beta: 104597693.
  Links 2-Methyl-1-hydroxypropyl-ThPP + Enzyme N6-(lipoyl)lysine and Thiamin diphosphate + [Dihydrolipoyllysine-residue (2-methylpropanoyl)transferase] S-(2-methylpropanoyl)dihydrolipoyllysine. 2-Methyl-1-hydroxypropyl-ThPP + Enzyme N6-(lipoyl)lysine <=> [Dihydrolipoyllysine-residue (2-methylpropanoyl)transferase] S-(2-methylpropanoyl)dihydrolipoyllysine + Thiamin diphosphate (R07600, EC 1.2.4.4). Catalysed by 2-oxoisovalerate dehydrogenase E1 component subunit alpha: 104599555, 104606714; 2-oxoisovalerate dehydrogenase E1 component subunit beta: 104597693.
  Links Thiamin diphosphate + 4-Methyl-2-oxopentanoate and 3-Methyl-1-hydroxybutyl-ThPP. 4-Methyl-2-oxopentanoate + Thiamin diphosphate <=> 3-Methyl-1-hydroxybutyl-ThPP + CO2 (R07601, EC 1.2.4.4). Catalysed by 2-oxoisovalerate dehydrogenase E1 component subunit alpha: 104599555, 104606714; 2-oxoisovalerate dehydrogenase E1 component subunit beta: 104597693.
  Links 3-Methyl-1-hydroxybutyl-ThPP + Enzyme N6-(lipoyl)lysine and Thiamin diphosphate + [Dihydrolipoyllysine-residue (2-methylpropanoyl)transferase] S-(3-methylbutanoyl)dihydrolipoyllysine. 3-Methyl-1-hydroxybutyl-ThPP + Enzyme N6-(lipoyl)lysine <=> [Dihydrolipoyllysine-residue (2-methylpropanoyl)transferase] S-(3-methylbutanoyl)dihydrolipoyllysine + Thiamin diphosphate (R07602, EC 1.2.4.4). Catalysed by 2-oxoisovalerate dehydrogenase E1 component subunit alpha: 104599555, 104606714; 2-oxoisovalerate dehydrogenase E1 component subunit beta: 104597693.
  Links Thiamin diphosphate + (S)-3-Methyl-2-oxopentanoic acid and 2-Methyl-1-hydroxybutyl-ThPP. (S)-3-Methyl-2-oxopentanoic acid + Thiamin diphosphate <=> 2-Methyl-1-hydroxybutyl-ThPP + CO2 (R07603, EC 1.2.4.4). Catalysed by 2-oxoisovalerate dehydrogenase E1 component subunit alpha: 104599555, 104606714; 2-oxoisovalerate dehydrogenase E1 component subunit beta: 104597693.
  Links 2-Methyl-1-hydroxybutyl-ThPP + Enzyme N6-(lipoyl)lysine and Thiamin diphosphate + [Dihydrolipoyllysine-residue (2-methylpropanoyl)transferase] S-(2-methylbutanoyl)dihydrolipoyllysine. 2-Methyl-1-hydroxybutyl-ThPP + Enzyme N6-(lipoyl)lysine <=> [Dihydrolipoyllysine-residue (2-methylpropanoyl)transferase] S-(2-methylbutanoyl)dihydrolipoyllysine + Thiamin diphosphate (R07604, EC 1.2.4.4). Catalysed by 2-oxoisovalerate dehydrogenase E1 component subunit alpha: 104599555, 104606714; 2-oxoisovalerate dehydrogenase E1 component subunit beta: 104597693.
  [Dihydrolipoyllysine-residue succinyltransferase] S-glutaryldihydrolipoyllysine => Enzyme N6-(dihydrolipoyl)lysine + Glutaryl-CoA. Glutaryl-CoA + Enzyme N6-(dihydrolipoyl)lysine <=> CoA + [Dihydrolipoyllysine-residue succinyltransferase] S-glutaryldihydrolipoyllysine (R02571, EC 2.3.1.61). Catalysed by 2-oxoglutarate dehydrogenase E2 component (dihydrolipoamide succinyltransferase): 104588306, 104596619, 104598431.
  [Dihydrolipoyllysine-residue succinyltransferase] S-succinyldihydrolipoyllysine => Succinyl-CoA + Enzyme N6-(dihydrolipoyl)lysine. Succinyl-CoA + Enzyme N6-(dihydrolipoyl)lysine <=> CoA + [Dihydrolipoyllysine-residue succinyltransferase] S-succinyldihydrolipoyllysine (R02570, EC 2.3.1.61). Catalysed by 2-oxoglutarate dehydrogenase E2 component (dihydrolipoamide succinyltransferase): 104588306, 104596619, 104598431.

The pathway described above: Lipoic acid metabolism - Nelumbo nucifera (sacred lotus)
KEGG pathway nnu00785
Class: Metabolism > Metabolism of cofactors and vitamins

## Modules complete in this genome
  Glycine cleavage system (M00621)
  Pyruvate oxidation, pyruvate => acetyl-CoA (M00307)
  Lipoic acid biosynthesis, plants and bacteria, octanoyl-ACP => dihydrolipoyl-E2/H (M00881)
  Lipoic acid biosynthesis, eukaryotes, octanoyl-ACP => dihydrolipoyl-H (M00882)
